Murein Recycling in Pelagibaca abyssi JLT2014
Subsystem of EMBL GEMs Pelagibaca abyssi JLT2014, a genome-scale metabolic model of Pelagibaca abyssi JLT2014. It holds 27 reactions and 19 genes.
The model file names no subsystems; reactions are grouped by the subsystem or pathway that their identifiers have in BiGG, VMH, KEGG or MetaCyc, so a group may be only a fragment of its pathway.

- H2O + Two disacharide linked murein units, pentapeptide crosslinked tetrapeptide (A2pm->D-ala) (middle of chain) => Two linked disacharide pentapeptide and tetrapeptide murein units (uncrosslinked, middle of chain) in the periplasm. Murein D,D-endopeptidase (murein5px4p) (periplasm), encoded by WP_076697079.1 or WP_076700689.1.
- H2O + Three disacharide linked murein units (tetrapeptide crosslinked tetrapeptide (A2pm->D-ala) & tetrapeptide corsslinked tetrapeptide (A2pm->D-ala)) (middle of chain) => Three disacharide linked murein units (tetrapeptide crosslinked tetrapeptide (A2pm->D-ala), one uncrosslinked tetrapaptide) (middle of chain) in the periplasm. Murein D,D-endopeptidase (murein4px4px4p) (periplasm), encoded by WP_076697079.1 or WP_076700689.1.
- Three disacharide linked murein units (tetrapeptide crosslinked tetrapeptide (A2pm->D-ala), one uncrosslinked tetrapaptide) (middle of chain) => N-Acetyl-D-glucosamine(anhydrous)N-Acetylmuramyl-tetrapeptide + Two disacharide linked murein units, tetrapeptide corsslinked tetrapeptide (A2pm->D-ala) (middle of chain) in the periplasm. Murein lytic transglycosylase (murein4px4p4p) (periplasm), encoded by WP_076696578.1 or WP_076699118.1 or WP_076699401.1 or WP_076702966.1 or WP_076704414.1.
- N-Acetyl-D-glucosamine(anhydrous)N-Acetylmuramyl-tetrapeptide + H2O => L-alanine-D-glutamate-meso-2,6-diaminoheptanedioate-D-alanine + N-Acetyl-D-glucosamine(anhydrous)N-Acetylmuramic acid in the periplasm. N-Acetyl-D-glucosamine(anhydrous)N-Acetylmuramyl-tetrapeptide amidase (periplasm), encoded by WP_076696948.1 or WP_076705218.1.
- N-Acetyl-D-glucosamine(anhydrous)N-Acetylmuramyl-tetrapeptide [periplasm] + H+ [periplasm] => N-Acetyl-D-glucosamine(anhydrous)N-Acetylmuramyl-tetrapeptide [cytosol] + H+ [cytosol]. GlcNAc-anhMurNAc tetrapeptide transport in via proton symport (periplasm), no gene assigned.
- N-Acetyl-D-glucosamine(anhydrous)N-Acetylmuramyl-tetrapeptide + H2O => L-alanine-D-glutamate-meso-2,6-diaminoheptanedioate-D-alanine + N-Acetyl-D-glucosamine(anhydrous)N-Acetylmuramic acid in the cytosol. N-Acetyl-D-glucosamine(anhydrous)N-Acetylmuramyl-tetrapeptide amidase, encoded by WP_076696404.1 or WP_076696948.1.
- L-alanine-D-glutamate-meso-2,6-diaminoheptanedioate-D-alanine + H2O => L-alanine-D-glutamate-meso-2,6-diaminoheptanedioate + D-Alanine in the cytosol. Tetrapeptide L,D-carboxypeptidase, no gene assigned.
- L-alanine-D-glutamate-meso-2,6-diaminoheptanedioate + H2O => Meso-2,6-Diaminoheptanedioate + L-alanine-D-glutamate in the cytosol. L-alanyl-gamma-D-glutamyl-meso-diaminopimelate hydrolase, no gene assigned.
- L-alanine-D-glutamate <=> L-alanine-L-glutamate in the cytosol. L-alanyl-gamma-glutamate epimerase (EC 5.1.1.20), encoded by WP_076699977.1.
- L-alanine-L-glutamate + H2O => L-Alanine + L-Glutamate in the cytosol. L-alanyl-gamma-L-glutamate peptidase (EC 3.4.13.18), no gene assigned.
- N-Acetyl-D-glucosamine(anhydrous)N-Acetylmuramic acid + H2O => N-Acetyl-D-glucosamine + 1,6-anhydrous-N-Acetylmuramate in the cytosol. N-Acetyl-D-glucosamine(anhydrous)N-Acetylmuramyl beta -1,4-N-acetylglucosaminidase, encoded by WP_076704005.1.
- N-Acetyl-D-glucosamine + ATP => N-Acetyl-D-glucosamine 6-phosphate + ADP + H+ in the cytosol. N-acetylglucosamine kinase (EC 2.7.1.59), no gene assigned.
- 1,6-anhydrous-N-Acetylmuramate + ATP + H2O => N-acetylmuramate 6-phosphate + ADP + H+ in the cytosol. 1,6-anhydrous-N-Acetylmuramate kinase, encoded by WP_083716907.1.
- N-Acetyl-D-glucosamine(anhydrous)N-Acetylmuramyl-tetrapeptide + H2O => D-Alanine + N-Acetyl-D-glucosamine(anhydrous)N-Acetylmuramyl-tripeptide in the cytosol. N-Acetyl-D-glucosamine(anhydrous)N-Acetylmuramyl-tetrapeptide L,D-carboxypeptidase, no gene assigned.
- N-Acetyl-D-glucosamine(anhydrous)N-Acetylmuramyl-tripeptide + H2O => L-alanine-D-glutamate-meso-2,6-diaminoheptanedioate + N-Acetyl-D-glucosamine(anhydrous)N-Acetylmuramic acid in the cytosol. N-Acetyl-D-glucosamine(anhydrous)N-Acetylmuramyl-tripeptide amidase, encoded by WP_076696404.1 or WP_076696948.1.
- N-Acetyl-D-glucosamine(anhydrous)N-Acetylmuramyl-tripeptide + H2O => N-Acetyl-D-glucosamine + 1,6-anhydrous-N-Acetylmuramyl-tripeptide in the cytosol. N-Acetyl-D-glucosamine(anhydrous)N-Acetylmuramyl-tripeptide beta -1,4-N-acetylglucosaminidase, encoded by WP_076704005.1.
- 1,6-anhydrous-N-Acetylmuramyl-tripeptide + H2O => L-alanine-D-glutamate-meso-2,6-diaminoheptanedioate + 1,6-anhydrous-N-Acetylmuramate in the cytosol. Anhydrous-N-Acetylmuramyl-tripeptide amidase, encoded by WP_076696404.1 or WP_076696948.1.
- N-Acetyl-D-glucosamine(anhydrous)N-Acetylmuramyl-tetrapeptide + H2O => N-Acetyl-D-glucosamine + 1,6-anhydrous-N-Acetylmuramyl-tetrapeptide in the cytosol. N-Acetyl-D-glucosamine(anhydrous)N-Acetylmuramyl-tetrapeptide beta -1,4-N-acetylglucosaminidase, encoded by WP_076704005.1.
- 1,6-anhydrous-N-Acetylmuramyl-tetrapeptide + H2O => L-alanine-D-glutamate-meso-2,6-diaminoheptanedioate-D-alanine + 1,6-anhydrous-N-Acetylmuramate in the cytosol. Anhydrous-N-Acetylmuramyl-tetrapeptide amidase, encoded by WP_076696404.1 or WP_076696948.1.
- H2O + Two disacharide linked murein units, tetrapeptide corsslinked tetrapeptide (A2pm->D-ala) (middle of chain) => Two linked disacharide tetrapeptide murein units (uncrosslinked, middle of chain) in the periplasm. Murein D,D-endopeptidase (murein4px4p) (periplasm), encoded by WP_076697079.1 or WP_076700689.1.
- Two linked disacharide tetrapeptide murein units (uncrosslinked, middle of chain) => 2 N-Acetyl-D-glucosamine(anhydrous)N-Acetylmuramyl-tetrapeptide in the periplasm. Murein lytic transglycosylase (murein4p4p) (periplasm), encoded by WP_076696578.1 or WP_076699118.1 or WP_076699401.1 or WP_076702966.1 or WP_076704414.1.
- H2O + Two disacharide linked murein units, tripeptide crosslinked tripeptide (A2pm->A2pm) (middle of chain) => Two linked disacharide tripeptide murein units (uncrosslinked, middle of chain) in the periplasm. Murein L,D-endopeptidase (murein3px3p) (periplasm), encoded by WP_076695154.1 or WP_076695808.1 or WP_076697028.1 or WP_076701026.1 or WP_076705501.1 or WP_076705503.1.
- Two linked disacharide tripeptide murein units (uncrosslinked, middle of chain) => 2 N-Acetyl-D-glucosamine(anhydrous)N-Acetylmuramyl-tripeptide in the periplasm. Murein lytic transglycosylase (murein3p3p) (periplasm), encoded by WP_076696578.1 or WP_076699118.1 or WP_076699401.1 or WP_076702966.1 or WP_076704414.1.
- N-Acetyl-D-glucosamine(anhydrous)N-Acetylmuramyl-tripeptide + H2O => L-alanine-D-glutamate-meso-2,6-diaminoheptanedioate + N-Acetyl-D-glucosamine(anhydrous)N-Acetylmuramic acid in the periplasm. N-Acetyl-D-glucosamine(anhydrous)N-Acetylmuramyl-tripeptide amidase (periplasm), encoded by WP_076696948.1 or WP_076705218.1.
- N-Acetyl-D-glucosamine(anhydrous)N-Acetylmuramyl-tripeptide [periplasm] + H+ [periplasm] => N-Acetyl-D-glucosamine(anhydrous)N-Acetylmuramyl-tripeptide [cytosol] + H+ [cytosol]. GlcNAc-anhMurNAc tripeptide transport in via proton symport (periplasm), no gene assigned.
- H2O + Two disacharide linked murein units, pentapeptide corsslinked tripeptide (A2pm->A2pm) (middle of chain) => Two linked disacharide pentapeptide and tripeptide murein units (uncrosslinked, middle of chain) in the periplasm. Murein L,D-endopeptidase (murein5px3p) (periplasm), encoded by WP_076695154.1 or WP_076695808.1 or WP_076697028.1 or WP_076701026.1 or WP_076705501.1 or WP_076705503.1.
- Two linked disacharide tetrapeptide and tripeptide murein units (uncrosslinked, middle of chain) => N-Acetyl-D-glucosamine(anhydrous)N-Acetylmuramyl-tripeptide + N-Acetyl-D-glucosamine(anhydrous)N-Acetylmuramyl-tetrapeptide in the periplasm. Murein lytic transglycosylase (murein4p3p) (periplasm), encoded by WP_076696578.1 or WP_076699118.1 or WP_076699401.1 or WP_076702966.1 or WP_076704414.1.

Genes: WP_076696404.1, WP_076696948.1, WP_076705218.1, WP_076704005.1, WP_076699977.1, WP_083716907.1, WP_076697079.1, WP_076700689.1, WP_076695154.1, WP_076695808.1, WP_076697028.1, WP_076701026.1, WP_076705501.1, WP_076705503.1, WP_076696578.1, WP_076699118.1, WP_076699401.1, WP_076702966.1, WP_076704414.1